Phytoene biosynthesis in Capronia coronata CBS 617.96

Class: Carotenoid biosynthesis. Proteins placed by automatic annotation (unreviewed entries).

Sub-pathway: all-trans-phytoene from geranylgeranyl diphosphate
Step 1 of 1: 15-cis-phytoene synthase (EC 2.5.1.32); lycopene beta-cyclase (EC 5.5.1.19). Genes: A1O1_05890 (W9Y8G6)
  2 (2E,6E,10E)-geranylgeranyl diphosphate = 15-cis-phytoene + 2 diphosphate [RHEA:34475]
  all-trans-lycopene = gamma-carotene [RHEA:32219]
  gamma-carotene = all-trans-beta-carotene [RHEA:32239]
